Protoporphyrin-IX biosynthesis in Mycoplana dimorpha

Class: Porphyrin-containing compound metabolism. Proteins placed by automatic annotation (unreviewed entries).

Sub-pathway: 5-aminolevulinate from glycine
Step 1 of 1: 5-aminolevulinate synthase (EC 2.3.1.37). Genes: C7449_103498 (A0A2T5BBX6)
  succinyl-CoA + glycine + H(+) = 5-aminolevulinate + CO2 + CoA [RHEA:12921]

Sub-pathway: coproporphyrinogen-III from 5-aminolevulinate
Step 1 of 4: porphobilinogen synthase (EC 4.2.1.24). Genes: C7449_104424 (A0A2T5B8N5)
  2 5-aminolevulinate = porphobilinogen + 2 H2O + H(+) [RHEA:24064]
Step 2 of 4: hydroxymethylbilane synthase (EC 2.5.1.61). Genes: hemC (C7449_103414, A0A2T5BBR3)
  4 porphobilinogen + H2O = hydroxymethylbilane + 4 NH4(+) [RHEA:13185]
Step 3 of 4: uroporphyrinogen-III synthase (EC 4.2.1.75). Genes: C7449_103413 (A0A2T5BBP1)
  hydroxymethylbilane = uroporphyrinogen III + H2O [RHEA:18965]
Step 4 of 4: uroporphyrinogen decarboxylase (EC 4.1.1.37). Genes: hemE (C7449_10365, A0A2T5BAN8)
  uroporphyrinogen III + 4 H(+) = coproporphyrinogen III + 4 CO2 [RHEA:19865]

Sub-pathway: protoporphyrinogen-IX from coproporphyrinogen-III (AdoMet route)
Step 1 of 1: coproporphyrinogen dehydrogenase (EC 1.3.98.3). Genes: C7449_10596 (A0A2T5B5D3)
  coproporphyrinogen III + 2 S-adenosyl-L-methionine = protoporphyrinogen IX + 2 5'-deoxyadenosine + 2 L-methionine + 2 CO2 [RHEA:15425]

Sub-pathway: protoporphyrinogen-IX from coproporphyrinogen-III (O2 route)
Step 1 of 1: coproporphyrinogen oxidase (EC 1.3.3.3). Genes: hemF (C7449_10786, A0A2T5B117)
  coproporphyrinogen III + O2 + 2 H(+) = protoporphyrinogen IX + 2 CO2 + 2 H2O [RHEA:18257]

Sub-pathway: protoporphyrin-IX from protoporphyrinogen-IX
Step 1 of 1. Genes: C7449_10366 (A0A2T5BAU5)
  protoporphyrinogen IX + 3 A = protoporphyrin IX + 3 AH2 [RHEA:62000]
